A KEGG organism pathway
Organism: Sinorhizobium prairiense (Prokaryotes > Bacteria > Alphaproteobacteria > Sinorhizobium)
Derived from the reference map by orthology, which does not show that the pathway is active here.
Only part of this genome's gene assignments is listed here.

Reactions:
Acetyl-CoA <=> Acetyl phosphate. Acetyl-CoA + Orthophosphate <=> CoA + Acetyl phosphate (R00230, EC 2.3.1.8). Catalysed by phosphate acetyltransferase: pta (N0Q91_30485).
Sulfoacetaldehyde => Acetyl phosphate + Sulfite. Sulfoacetaldehyde + Orthophosphate <=> Acetyl phosphate + Sulfite (R05651, EC 2.3.3.15). Catalysed by sulfoacetaldehyde acetyltransferase: xsc (N0Q91_30495).
Taurine => 5-L-Glutamyl-taurine. (5-L-Glutamyl)-peptide + Taurine <=> Peptide + 5-L-Glutamyl-taurine (R01687, EC 2.3.2.2). Catalysed by gamma-glutamyltranspeptidase / glutathione hydrolase: ggt (N0Q91_25300).

The pathway described above: Taurine and hypotaurine metabolism - Sinorhizobium prairiense
KEGG pathway spre00430
Class: Metabolism > Metabolism of other amino acids

Modules complete in this genome:
Phosphate acetyltransferase-acetate kinase pathway, acetyl-CoA => acetate (M00579)
